Organism: Vibrio agarilyticus. Proteins placed by automatic annotation (unreviewed entries).

Sub-pathway: XMP from IMP
Step 1 of 1: IMP dehydrogenase (EC 1.1.1.205). Genes: guaB (HGP28_15540, A0A7X8TU20)
  IMP + NAD(+) + H2O = XMP + NADH + H(+) [RHEA:11708]

Pathway: XMP biosynthesis via de novo pathway (purine metabolism) in Vibrio agarilyticus.
